Organism: Pediococcus argentinicus. Proteins placed by automatic annotation (unreviewed entries).

Sub-pathway: 5-phospho-alpha-D-ribose 1-diphosphate from D-ribose 5-phosphate (route I)
Step 1 of 1: ribose-phosphate diphosphokinase (EC 2.7.6.1). Genes: prs (IV88_GL000265, A0A0R2NHQ4), prs (IV88_GL001662, A0A0R2NIE7)
  D-ribose 5-phosphate + ATP = 5-phospho-alpha-D-ribose 1-diphosphate + AMP + H(+) [RHEA:15609]

Pathway: 5-phospho-alpha-D-ribose 1-diphosphate biosynthesis (metabolic intermediate biosynthesis) in Pediococcus argentinicus.
